AGORA2 Leptotrichia buccalis C 1013 b: Folate metabolism
Organism: Leptotrichia buccalis C 1013 b
28 reactions and 23 genes.
Reactions are grouped by the subsystem they have in other AGORA2 strains.

1. Meso-diaminopimelate D-dehydrogenase (DAPMDH), EC 1.4.1.16
   meso-2,6-Diaminoheptanedioate + H2O + NADP+ <-> H+ + L-2-Amino-6-oxopimelate + NADPH + Ammonium  (cytoplasm)
   Genes: 523794.5.1382.peg
   MetaNetX MNXR93769

2. Dihydroneopterin triphosphate pyrophosphatase (DNTPPA), EC 3.6.1.-
   7,8-dihydroneopterin 3-triphosphate(4-) + H2O -> Dihydroneopterin monophosphate + H+ + Diphosphate  (cytoplasm)
   MetaNetX MNXR1717

3. Dihydroneopterin monophosphate dephosphorylase (DNMPPA), EC 3.6.1.-
   Dihydroneopterin monophosphate + H2O -> Dihydroneopterin + phosphate  (cytoplasm)
   MetaNetX MNXR1716

4. dihydroneopterin aldolase (DHNPA), EC 4.1.2.25
   Dihydroneopterin -> 2-Amino-4-hydroxy-6-hydroxymethyl-7,8-dihydropteridine + glycolaldehyde  (cytoplasm)
   Genes: 523794.5.1274_7.peg
   MetaNetX MNXR1567

5. dihydropteroate synthase (DHPS), EC 2.5.1.15
   2-Amino-4-hydroxy-6-hydroxymethyl-7,8-dihydropteridine + 4-Aminobenzoate -> Dihydropteroate + H2O  (cytoplasm)
   Genes: g.1972.peg.388
   MetaNetX MNXR1587

6. dihydrofolate synthase (DHFS), EC 6.3.2.12
   ATP + Dihydropteroate + L-glutamate -> ADP + 7,8-Dihydrofolate + H+ + phosphate  (cytoplasm)
   Genes: 523794.5.1266_11_19.peg or 523794.5.548_11_19.peg
   MetaNetX MNXR32670

7. dihydrofolate reductase (DHFOR2), EC 1.5.1.3
   7,8-Dihydrofolate + NADP+ <-> Folate + NADPH  (cytoplasm)
   Genes: g.1972.peg.1975
   MetaNetX MNXR2269

8. Dihydrofolate Reductase (DHFR), EC 1.5.1.3
   7,8-Dihydrofolate + H+ + NADPH <-> NADP+ + 5,6,7,8-Tetrahydrofolate  (cytoplasm)
   Genes: 523794.5.693_12.peg
   Rhea 15012; KEGG R00939; MetaNetX MNXR97401

9. Folylpolyglutamate Synthetase (FPGS), EC 6.3.2.17
   ATP + 4 L-glutamate + 5,6,7,8-Tetrahydrofolate -> pentaglutamyl folate (THF) + ADP + 3 H2O + H+ + phosphate  (cytoplasm)
   Genes: 523794.5.peg.1266 or 523794.5.peg.548

10. TetrahydrofolateL-glutamate gamma-ligase (ADP-forming) (FPGS_tm), EC 6.3.2.17
   ATP + L-glutamate + 5,6,7,8-Tetrahydrofolate -> ADP + H+ + phosphate + Tetrahydrofolyl-[Glu](2)  (cytoplasm)
   Genes: 523794.5.1266_11_19.peg or 523794.5.548_11_19.peg
   MetaNetX MNXR82872

11. Formate-Tetrahydrofolate Ligase (FTHFL), EC 6.3.2.17
   ATP + Formate + 5,6,7,8-Tetrahydrofolate -> 10-Formyltetrahydrofolate + ADP + phosphate  (cytoplasm)
   Genes: g.1972.peg.1679
   MetaNetX MNXR2319

12. Folylpolyglutamate Synthetase (10Fthf) (FPGS7), EC 6.3.2.17
   10-Formyltetrahydrofolate + ATP + 4 L-glutamate -> 10-formyltetrahydrofolate-[Glu](5) + ADP + 3 H2O + H+ + phosphate  (cytoplasm)
   Genes: (g.1972.peg.416 or g.1972.peg.1931) and (g.1972.peg.416 or g.1972.peg.1931)
   MetaNetX MNXR81305

13. Methenyltetrahydrofolate Cyclohydrolase (MTHFC), EC 3.5.4.9
   H2O + 5,10-Methenyltetrahydrofolate <-> 10-Formyltetrahydrofolate + H+  (cytoplasm)
   Genes: g.1972.peg.1679 or (g.1972.peg.410 and g.1972.peg.410)
   Rhea 23703; KEGG R01655; MetaNetX MNXR101748

14. Glutamate formiminotransferase (EC 2.1.2.5) @ Glutamate formyltransferase (GLUFORT)
   5-Formiminotetrahydrofolate + L-glutamate <-> N-Formimidoyl-L-glutamate + H+ + 5,6,7,8-Tetrahydrofolate  (cytoplasm)
   Genes: g.1972.peg.675
   MetaNetX MNXR32839

15. Glycine Cleavage System (GLYCL), EC 2.1.2.10
   Glycine + NAD+ + 5,6,7,8-Tetrahydrofolate -> CO2 + 5,10-Methylenetetrahydrofolate + NADH + Ammonium  (cytoplasm)
   Genes: g.1972.peg.46
   MetaNetX MNXR83036

16. methylenetetrahydrofolate reductase NADPH2 (METFR), EC 1.5.1.20
   5-Methyltetrahydrofolate + NADP+ <-> 2 H+ + 5,10-Methylenetetrahydrofolate + NADPH  (cytoplasm)
   Genes: g.1972.peg.1439
   MetaNetX MNXR3645

17. Methylenetetrahydrofolate Dehydrogenase (NADP) (MTHFD), EC 1.5.1.5
   5,10-Methylenetetrahydrofolate + NADP+ <-> 5,10-Methenyltetrahydrofolate + NADPH  (cytoplasm)
   Genes: g.1972.peg.410 and g.1972.peg.410
   Rhea 22815; KEGG R01220; MetaNetX MNXR101749

18. aminomethyltransferase (FOMETR)
   5-formyltetrahydrofolate(2-) + H+ <-> H2O + 5,10-Methenyltetrahydrofolate  (cytoplasm)
   Genes: g.1972.peg.46
   MetaNetX MNXR2272

19. 2-amino-4-hydroxy-6-hydroxymethyldihydropteridine diphosphokinase (HPPK), EC 2.7.6.3
   2-Amino-4-hydroxy-6-hydroxymethyl-7,8-dihydropteridine + ATP -> 2-Amino-4-hydroxy-6-hydroxymethyl-7,8-dihydropteridine diphosphate + AMP + H+  (cytoplasm)
   Genes: 523794.5.1273.peg
   MetaNetX MNXR55638

20. dihydropteroate synthase (FOLD3), EC 2.5.1.15
   2-Amino-4-hydroxy-6-hydroxymethyl-7,8-dihydropteridine diphosphate + 4-Aminobenzoate -> Dihydropteroate + Diphosphate  (cytoplasm)
   Genes: 523794.5.1265.peg
   MetaNetX MNXR69004

21. dihydroneopterin aldolase (DHNPA2), EC 4.1.2.25
   Dihydroneopterin -> 6-hydroxymethyl dihydropterin + glycolaldehyde  (cytoplasm)
   Genes: 523794.5.peg.1274

22. 6-hydroxymethyl-dihydropterin pyrophosphokinase (HPPK2), EC 2.7.6.3
   6-hydroxymethyl dihydropterin + ATP -> 6-hydroxymethyl-dihydropterin pyrophosphate + AMP + H+  (cytoplasm)
   Genes: 523794.5.peg.1273

23. dihydropteroate synthase (DHPS2), EC 2.5.1.15
   4-Aminobenzoate + 6-hydroxymethyl-dihydropterin pyrophosphate -> Dihydropteroate + Diphosphate  (cytoplasm)
   Genes: 523794.5.peg.1265

24. 5-Formethyltetrahydrofolate Cyclo-Ligase (FTHFCL), EC 6.3.3.2
   5-formyltetrahydrofolate(2-) + ATP -> ADP + 5,10-Methenyltetrahydrofolate + phosphate  (cytoplasm)
   Genes: g.1972.peg.1729
   Rhea 10491; KEGG R02301; MetaNetX MNXR99668

25. GTP 7, 8-8, 9-Dihydrolase (r0120), EC 3.5.4.16
   GTP + H2O -> Formamidopyrimidine nucleoside triphosphate  (cytoplasm)
   Genes: g.1972.peg.114
   MetaNetX MNXR2834

26. Formamidopyrimidine Nucleoside Triphosphate 7, 8-8, 9-Dihydrolase (r0775), EC 3.5.4.16
   Formamidopyrimidine nucleoside triphosphate + H2O -> 2,5-Diaminopyrimidine nucleoside triphosphate + Formate + H+  (cytoplasm)
   Genes: g.1972.peg.114
   MetaNetX MNXR85297

27. GTP 7, 8-8, 9-Dihydrolase (r0777), EC 3.5.4.16
   2,5-Diaminopyrimidine nucleoside triphosphate -> 2,5-Diamino-6-(5-triphosphoryl-3,4-trihydroxy-2-oxopentyl)- amino-4-oxopyrimidine  (cytoplasm)
   Genes: g.1972.peg.114
   MetaNetX MNXR74388

28. 2-Amino-4-Hydroxy-6- (Erythro-1, 2, 3-Trihydroxypropyl) Dihydropteridine Triphosphate 7, 8-8, 9-Dihydrolase (r0708), EC 3.5.4.16
   7,8-dihydroneopterin 3-triphosphate(4-) + H2O -> 2,5-Diamino-6-(5-triphosphoryl-3,4-trihydroxy-2-oxopentyl)- amino-4-oxopyrimidine  (cytoplasm)
   Genes: g.1972.peg.114
   MetaNetX MNXR74304